Organism: Pisum sativum
Source: MapMan bin assignment (PLAZA 5.0)

Transceptor (3):
Psat0s3925g0040, Psat4g071440, Psat2g178360

Signalling factor (2):
Psat3g098920, Psat4g224960

Transcriptional repressor (1):
Psat6g178160

Signalling network (1):
Psat6g197400

Transporter (1):
Psat4g113000

Regulatory factor (1):
Psat4g061680

MapMan bin: Nutrient uptake > nitrogen assimilation > nitrate uptake system
Identifier: 25.1.2
Parent bin: Nutrient uptake > nitrogen assimilation
Child terms with annotated genes: Nutrient uptake > nitrogen assimilation > nitrate uptake system > nitrate transceptor (NRT1.1) (3); Nutrient uptake > nitrogen assimilation > nitrate uptake system > signalling factor (NRG2) (2); Nutrient uptake > nitrogen assimilation > nitrate uptake system > transcriptional repressor (NIGT) (1); Nutrient uptake > nitrogen assimilation > nitrate uptake system > nitrate-CPK-NLP signalling network (1); Nutrient uptake > nitrogen assimilation > nitrate uptake system > nitrate transporter (NRT2) (1); Nutrient uptake > nitrogen assimilation > nitrate uptake system > regulatory factor (NRT3) (1)
